# Homologous recombination - Sporosarcina thermotolerans
KEGG pathway stho03440
Organism: Sporosarcina thermotolerans (Prokaryotes > Bacteria > Bacilli > Sporosarcina)
The steps and any description are KEGG's general ones. This genome's genes are matched to them by orthology.
Only part of this genome's gene assignments is listed here.
Class: Genetic Information Processing > Replication and repair

Genes:
  pnp (QNH10_12050): polyribonucleotide nucleotidyltransferase [K00962; EC 2.7.7.8]
  dnaG (QNH10_15300): DNA primase [K02316; EC 2.7.7.101]
  polA (QNH10_16560): DNA polymerase I [K02335; EC 2.7.7.7]
  dnaE (QNH10_16650): DNA polymerase III subunit alpha [K02337; EC 2.7.7.7]
  dnaN (QNH10_10595): DNA polymerase III subunit beta [K02338; EC 2.7.7.7]
  holA (QNH10_15455): DNA polymerase III subunit delta [K02340; EC 2.7.7.7]
  holB (QNH10_02500): DNA polymerase III subunit delta' [K02341; EC 2.7.7.7]
  QNH10_17050: SMC family ATPase [K03546]
  ruvA (QNH10_15710): Holliday junction branch migration protein RuvA [K03550]
  recO (QNH10_15320): DNA repair protein RecO (recombination protein O) [K03584]
  recF (QNH10_02730): DNA replication and repair protein RecF [K03629]
  recN (QNH10_14930): DNA repair protein RecN (Recombination protein N) [K03631]
  recQ (QNH10_16255): DNA helicase RecQ [K03654; EC 5.6.2.4]
  recJ (QNH10_15660): single-stranded-DNA-specific exonuclease [K07462; EC 3.1.-.-]
  dnaI (QNH10_16525): primosomal protein DnaI [K11144]
  addA (QNH10_17725): helicase-exonuclease AddAB subunit AddA [K16898; EC 5.6.2.4, 3.1.-.-]
